Hydrogen sulfide biosynthesis in Nocardioides cavernae

Class: Sulfur metabolism. Proteins placed by automatic annotation (unreviewed entries).

Sub-pathway: sulfite from sulfate
Step 2 of 3: adenylyl-sulfate kinase (EC 2.7.1.25). Genes: cysC (F4692_000978, A0A7Y9H2D6)
  adenosine 5'-phosphosulfate + ATP = 3'-phosphoadenylyl sulfate + ADP + H(+) [RHEA:24152]
